Organism: Amborella trichopoda
Source: MapMan bin assignment (PLAZA 5.0)

Genes assigned to this bin (6):
ATR0681G296, ATR0594G233, ATR0594G071, ATR0681G336, ATR0602G136, ATR0594G064

MapMan bin: Cell wall organisation > hemicellulose > xylan > modification and degradation > xylan O-acetyltransferase (XOAT)
Identifier: 21.2.2.2.2
Parent bin: Cell wall organisation > hemicellulose > xylan > modification and degradation
